Streptomycin biosynthesis - Vreelandella alkaliphila
KEGG pathway halk00521
Organism: Vreelandella alkaliphila (Prokaryotes > Bacteria > other Gammaproteobacteria > Vreelandella)
Projected from a reference pathway through KEGG orthologs, so not all of it need apply to this organism.
Class: Metabolism > Biosynthesis of other secondary metabolites

## dTDP-L-Rha biosynthesis, Glc-1P => dTDP-L-Rha (module M00793, complete in this genome)
1) D-Glucose 1-phosphate => dTDP-glucose. dTTP + D-Glucose 1-phosphate <=> Diphosphate + dTDP-glucose (R02328, EC 2.7.7.24). Catalysed by glucose-1-phosphate thymidylyltransferase: rfbA (CUU95_12545).
2) dTDP-glucose => dTDP-4-oxo-6-deoxy-D-glucose. dTDP-glucose <=> dTDP-4-oxo-6-deoxy-D-glucose + H2O (R06513, EC 4.2.1.46). Catalysed by dTDP-glucose 4,6-dehydratase: rfbB (CUU95_12530).
3) dTDP-4-oxo-6-deoxy-D-glucose <=> dTDP-4-dehydro-beta-L-rhamnose (R06514, EC 5.1.3.13). Catalysed by dTDP-4-dehydrorhamnose 3,5-epimerase: rfbC (CUU95_02405), rfbC (CUU95_12560).
4) dTDP-4-dehydro-beta-L-rhamnose => dTDP-L-rhamnose. dTDP-L-rhamnose + NADP+ <=> dTDP-4-dehydro-beta-L-rhamnose + NADPH + H+ (R02777, EC 1.1.1.133). Catalysed by dTDP-4-dehydrorhamnose reductase: CUU95_05195, rfbD (CUU95_12535).

## Further reactions
- D-Glucose 1-phosphate <=> D-Glucose 6-phosphate (R08639, EC 5.4.2.2). Catalysed by phosphoglucomutase: CUU95_12700; phosphomannomutase / phosphoglucomutase: CUU95_03495.
- 1D-myo-Inositol 3-phosphate => myo-Inositol. 1D-myo-Inositol 3-phosphate + H2O <=> myo-Inositol + Orthophosphate (R01187, EC 3.1.3.25). Catalysed by myo-inositol-1(or 4)-monophosphatase: CUU95_01830, CUU95_02845, CUU95_14945.
- myo-Inositol => 2,4,6/3,5-Pentahydroxycyclohexanone. myo-Inositol + NAD+ <=> 2,4,6/3,5-Pentahydroxycyclohexanone + NADH + H+ (R01183, EC 1.1.1.18). Catalysed by myo-inositol 2-dehydrogenase / D-chiro-inositol 1-dehydrogenase: iolG (CUU95_08180).
- D-Glucose => D-Glucose 6-phosphate. ATP + D-Glucose <=> ADP + D-Glucose 6-phosphate (R00299, EC 2.7.1.2). Catalysed by glucokinase: glk (CUU95_17140).

## Modules complete in this genome
- dTDP-L-Rha biosynthesis, Glc-1P => dTDP-L-Rha (M00793)
